Organism: Mobiluncus curtisii ATCC 43063, genome GCF_000196535.1 (Actinomycetota); 9 of 11 orthologous groups of one pathway present.

- PrsA, Phosphoribosylpyrophosphate synthetase (COG0462; EC 2.7.6.1): HMPREF0573_RS02245 (WP_004008462.1, 323 aa)
- HisG, ATP phosphoribosyltransferase (COG0040; EC 2.4.2.17): HMPREF0573_RS08305 (WP_013189552.1, 282 aa)
- HisI2, Phosphoribosyl-ATP pyrophosphohydrolase (COG0140; EC 3.6.1.31): HMPREF0573_RS08310 (WP_004006804.1, 87 aa)
- HisI1, Phosphoribosyl-AMP cyclohydrolase (COG0139; EC 3.5.4.19): HMPREF0573_RS08115 (WP_004006844.1, 140 aa)
- HisA, Phosphoribosylformimino-5-aminoimidazole carboxamide ribonucleotide (ProFAR) isomerase (COG0106; EC 5.3.1.16): HMPREF0573_RS09035 (WP_013189633.1, 244 aa)
- HisF, Imidazole glycerol-phosphate, synthase subunit (COG0107; EC 4.3.2.10): HMPREF0573_RS08110 (WP_004006845.1, 263 aa)
- HisH, Imidazole glycerol-phosphate synthase, glutamine amidotransferase subunit (COG0118; EC 4.3.2.10): HMPREF0573_RS09040 (WP_013189634.1, 217 aa)
- HisB2, Imidazole glycerol-phosphate dehydratase (COG0131; EC 4.2.1.19): HMPREF0573_RS09050 (WP_013189636.1, 204 aa)
- HisD, Histidinol dehydrogenase (COG0141; EC 1.1.1.23): HMPREF0573_RS09060 (WP_013189638.1, 443 aa)
Not found in this genome: HisB1/GmhB (COG0241), HIS2 (COG1387)

Pathway or system: Histidine biosynthesis.
